Organism: Geoalkalibacter subterraneus Red1, genome GCF_000827125.1 (Thermodesulfobacteriota); 7 of 11 orthologous groups of one pathway present.

- ThiC, 4-amino-2-methyl-5-hydroxymethylpyrimidine (HMP) synthase ThiC (COG0422; EC 4.1.99.17): GSUB_RS13245 (WP_040201209.1, 434 aa)
  5-amino-1-(5-phospho-beta-D-ribosyl)imidazole + S-adenosyl-L-methionine = 4-amino-2-methyl-5-(phosphooxymethyl)pyrimidine + CO + 5'-deoxyadenosine + formate + L-methionine + 3 H(+)
- ThiD, Hydroxymethylpyrimidine/phosphomethylpyrimidine kinase (COG0351; EC 2.7.1.49;EC 2.7.4.7): GSUB_RS13240 (WP_040201208.1, 473 aa)
  4-amino-5-hydroxymethyl-2-methylpyrimidine + ATP = 4-amino-2-methyl-5-(phosphooxymethyl)pyrimidine + ADP + H(+); 4-amino-2-methyl-5-(phosphooxymethyl)pyrimidine + ATP = 4-amino-2-methyl-5-(diphosphooxymethyl)pyrimidine + ADP
- ThiS, Sulfur carrier protein ThiS (COG2104): GSUB_RS11885 (WP_040200965.1, 66 aa)
- ThiE, Thiamine monophosphate synthase (COG0352; EC 2.5.1.3): GSUB_RS11900 (WP_318025920.1, 213 aa), GSUB_RS13240 (WP_040201208.1, 473 aa)
  (1) 2-[(2R,5Z)-2-carboxy-4-methylthiazol-5(2H)-ylidene]ethyl phosphate + 4-amino-2-methyl-5-(diphosphooxymethyl)pyrimidine + 2 H(+) = thiamine phosphate + CO2 + diphosphate. (2) 2-(2-carboxy-4-methylthiazol-5-yl)ethyl phosphate + 4-amino-2-methyl-5-(diphosphooxymethyl)pyrimidine + 2 H(+) = thiamine phosphate + CO2 + diphosphate. (3) 4-methyl-5-(2-phosphooxyethyl)-thiazole + 4-amino-2-methyl-5-(diphosphooxymethyl)pyrimidine + H(+) = thiamine phosphate + diphosphate
- ThiG, Thiazole synthase ThiGH, ThiG subunit (COG2022; EC 2.8.1.10): GSUB_RS11890 (WP_040200966.1, 258 aa)
  [ThiS sulfur-carrier protein]-C-terminal-Gly-aminoethanethioate + 2-iminoacetate + 1-deoxy-D-xylulose 5-phosphate = [ThiS sulfur-carrier protein]-C-terminal Gly-Gly + 2-[(2R,5Z)-2-carboxy-4-methylthiazol-5(2H)-ylidene]ethyl phosphate + 2 H2O + H(+)
- ThiH, 2-iminoacetate synthase ThiH (COG1060; EC 4.1.99.19): GSUB_RS00800 (WP_040198711.1, 354 aa), GSUB_RS11895 (WP_040200967.1, 375 aa), GSUB_RS15775 (WP_040201687.1, 360 aa)
  L-tyrosine + S-adenosyl-L-methionine + NADPH = 2-iminoacetate + 4-methylphenol + 5'-deoxyadenosine + L-methionine + NADP(+)
- ThiL, Thiamine monophosphate kinase (COG0611; EC 2.7.4.16): GSUB_RS15825 (WP_040201698.1, 327 aa)
  thiamine phosphate + ATP = thiamine diphosphate + ADP
Not found in this genome: ThiI (COG0301), ThiM (COG2145), ThiN (COG1564), ThiR (COG1992)

Pathway or system: Thiamine biosynthesis.
